Urate degradation in Ophiocordyceps unilateralis

Class: Purine metabolism. Proteins placed by automatic annotation (unreviewed entries).

Sub-pathway: (S)-allantoin from urate
Step 1 of 3: factor independent urate hydroxylase (EC 1.7.3.3). Genes: XA68_14926 (A0A2A9PQ67)
  urate + O2 + H2O = 5-hydroxyisourate + H2O2 [RHEA:21368]
